Clusters of the STRING functional association network
Organism: Pseudomonas entomophila L48

Mostly uncharacterized, incl. Knr4/Smi1-like domain superfamily, and O-methyltransferase domain: PSEEN_RS00260, PSEEN_RS04135, PSEEN_RS06355, PSEEN_RS06370, PSEEN_RS06805, PSEEN_RS07410, PSEEN_RS07985, PSEEN_RS07995, PSEEN_RS08000, PSEEN_RS08005, PSEEN_RS08010, zipA, PSEEN_RS08900, PSEEN_RS16265, rssC, rssB, PSEEN_RS17040, PSEEN_RS17160, PSEEN_RS17165, PSEEN_RS20925, PSEEN_RS21305, PSEEN_RS23225, bipL, sutA, PSEEN_RS25470
Mostly uncharacterized, incl. Knr4/Smi1-like domain superfamily, and O-methyltransferase domain: PSEEN_RS00260, PSEEN_RS04135, PSEEN_RS06355, PSEEN_RS06370, PSEEN_RS06805, PSEEN_RS07410, zipA, rssC, rssB, PSEEN_RS17040, PSEEN_RS17160, PSEEN_RS17165, PSEEN_RS20925, PSEEN_RS21305, PSEEN_RS23225, sutA, PSEEN_RS25470
Mostly uncharacterized, incl. Knr4/Smi1-like domain superfamily: PSEEN_RS06805, PSEEN_RS07410, PSEEN_RS17160, PSEEN_RS17165, PSEEN_RS20925, PSEEN_RS25470
Mixed, incl. O-methyltransferase domain, and Response to radiation: PSEEN_RS00260, PSEEN_RS04135, PSEEN_RS21305, PSEEN_RS23225, sutA
Mixed, incl. Calcineurin-like phosphoesterase, and Serine-type endopeptidase activity: PSEEN_RS07985, PSEEN_RS07995, PSEEN_RS08000, PSEEN_RS08005, PSEEN_RS08010
Mostly uncharacterized, incl. Glycine cleavage system transcriptional repressor, and TonB, C-terminal: PSEEN_RS03715, PSEEN_RS05890, PSEEN_RS07445, PSEEN_RS07450, PSEEN_RS07875, PSEEN_RS09190, PSEEN_RS22480, PSEEN_RS23380, PSEEN_RS23705, PSEEN_RS25230, PSEEN_RS25490
Mixed, incl. TonB, C-terminal, and Aminoacyl-tRNA editing domain: PSEEN_RS07445, PSEEN_RS07450, PSEEN_RS07875, PSEEN_RS22480, PSEEN_RS23380, PSEEN_RS25230
Mixed, incl. PP-loop family, and Methyladenine glycosylase: algQ, PSEEN_RS06260, ttcA, PSEEN_RS06270, rmf, PSEEN_RS22990
Mixed, incl. LexA DNA binding domain, and Glycoside hydrolase, family 3, N-terminal: nagZ, PSEEN_RS17140, PSEEN_RS17145, lexA, sulA
Methyltransferase HemK-like, and Peptide chain release factor: ychF, pth, prfA, hemK, prmB
Mixed, incl. Regulation of polysaccharide metabolic process, and Outer membrane protein, bacterial: PSEEN_RS04245, PSEEN_RS04935, PSEEN_RS04940, lptF, PSEEN_RS05885, PSEEN_RS05970, oprH, oprF, oprI, PSEEN_RS13380, PSEEN_RS16255, PSEEN_RS16260, PSEEN_RS17315, PSEEN_RS17320, PSEEN_RS17325, PSEEN_RS17335, PSEEN_RS17340, PSEEN_RS17345, dgt, mucD, mucB, mucA, algU, algW
Mixed, incl. Regulation of polysaccharide metabolic process, and Outer membrane protein, bacterial: PSEEN_RS04245, PSEEN_RS04935, PSEEN_RS04940, lptF, PSEEN_RS05885, PSEEN_RS05970, oprH, oprF, oprI, PSEEN_RS13380, PSEEN_RS16255, PSEEN_RS16260, mucD, mucB, mucA, algU, algW
Mixed, incl. Outer membrane protein beta-barrel domain, and Glycine zipper: PSEEN_RS04245, PSEEN_RS05970, oprH, oprF, oprI, PSEEN_RS13380
Regulation of polysaccharide metabolic process, and Peptidase S1C: mucD, mucB, mucA, algU, algW
Mixed, incl. dGTP catabolic process, and DUF883 N-terminal domain: PSEEN_RS17315, PSEEN_RS17320, PSEEN_RS17325, PSEEN_RS17335, PSEEN_RS17340, PSEEN_RS17345, dgt
Mixed, incl. Paraquat-inducible protein A, and Beta-glucan biosynthetic process: PSEEN_RS03840, PSEEN_RS06740, PSEEN_RS26980, PSEEN_RS13550, tcdA, PSEEN_RS19560, PSEEN_RS19570, PSEEN_RS19575, PSEEN_RS21120, PSEEN_RS21725, PSEEN_RS21730, PSEEN_RS21735, PSEEN_RS22955
Mixed, incl. Beta-glucan biosynthetic process, and ThiF/MoeB/HesA family: PSEEN_RS03840, PSEEN_RS06740, PSEEN_RS26980, tcdA, PSEEN_RS19560, PSEEN_RS19570, PSEEN_RS19575
Mixed, incl. Paraquat-inducible protein A, and Uncharacterized MFS-type transporter YhhS-like: PSEEN_RS13550, PSEEN_RS21120, PSEEN_RS21725, PSEEN_RS21730, PSEEN_RS21735, PSEEN_RS22955
Protein of unknown function (DUF2388), and Domain of unknown function DUF4105: PSEEN_RS00495, PSEEN_RS00500, PSEEN_RS00505, PSEEN_RS00510, PSEEN_RS00515
Methyltransferase complex, and TRAM domain: trmB, rumA, truA, PSEEN_RS10990, tilS
Mostly uncharacterized, incl. Amyloid fibril formation, and Leucine-rich repeat: PSEEN_RS00860, PSEEN_RS01000, PSEEN_RS01535, PSEEN_RS02000, PSEEN_RS02925, mksF, mksE, mksB, PSEEN_RS04225, PSEEN_RS04230, PSEEN_RS04235, PSEEN_RS04635, PSEEN_RS04915, PSEEN_RS07725, PSEEN_RS07825, PSEEN_RS07830, PSEEN_RS08420, PSEEN_RS08425, PSEEN_RS08620, PSEEN_RS10145, PSEEN_RS13590, pnuC, PSEEN_RS13600, PSEEN_RS13605, PSEEN_RS13610, PSEEN_RS13615, PSEEN_RS13620, PSEEN_RS13625, PSEEN_RS13630, PSEEN_RS13670, PSEEN_RS13680, PSEEN_RS13925, PSEEN_RS15670, PSEEN_RS15675, PSEEN_RS16420, PSEEN_RS16730, PSEEN_RS16735, PSEEN_RS17095, PSEEN_RS17450, PSEEN_RS17465, PSEEN_RS18315, PSEEN_RS18470, PSEEN_RS18475, PSEEN_RS19725, phaG, PSEEN_RS22160, PSEEN_RS22180, PSEEN_RS22385, PSEEN_RS22930, PSEEN_RS24780
Mostly uncharacterized, incl. Leucine-rich repeat, and Nucleoside-specific channel-forming protein, Tsx: PSEEN_RS00860, PSEEN_RS01000, PSEEN_RS01535, PSEEN_RS02000, PSEEN_RS02925, mksF, mksE, mksB, PSEEN_RS04225, PSEEN_RS04230, PSEEN_RS04235, PSEEN_RS04635, PSEEN_RS04915, PSEEN_RS07725, PSEEN_RS07825, PSEEN_RS07830, PSEEN_RS08420, PSEEN_RS08425, PSEEN_RS08620, PSEEN_RS10145, PSEEN_RS13670, PSEEN_RS13680, PSEEN_RS13925, PSEEN_RS16420, PSEEN_RS16730, PSEEN_RS16735, PSEEN_RS17095, PSEEN_RS17450, PSEEN_RS17465, PSEEN_RS18315, PSEEN_RS18470, PSEEN_RS18475, PSEEN_RS19725, phaG, PSEEN_RS22160, PSEEN_RS22180, PSEEN_RS22385, PSEEN_RS22930, PSEEN_RS24780
Mostly uncharacterized, incl. Nucleoside-specific channel-forming protein, Tsx, and HDOD domain: PSEEN_RS00860, PSEEN_RS01000, PSEEN_RS01535, PSEEN_RS02000, PSEEN_RS02925, mksF, mksE, mksB, PSEEN_RS04225, PSEEN_RS04230, PSEEN_RS04235, PSEEN_RS04635, PSEEN_RS04915, PSEEN_RS07725, PSEEN_RS07825, PSEEN_RS07830, PSEEN_RS08425, PSEEN_RS08620, PSEEN_RS10145, PSEEN_RS13925, PSEEN_RS16420, PSEEN_RS16730, PSEEN_RS16735, PSEEN_RS17095, PSEEN_RS17450, PSEEN_RS17465, PSEEN_RS18315, PSEEN_RS18470, PSEEN_RS18475, PSEEN_RS19725, phaG, PSEEN_RS22160, PSEEN_RS22180, PSEEN_RS22930
Mostly uncharacterized, incl. Nucleoside-specific channel-forming protein, Tsx, and HDOD domain: PSEEN_RS00860, PSEEN_RS01000, PSEEN_RS01535, PSEEN_RS02000, PSEEN_RS02925, mksF, mksE, mksB, PSEEN_RS04225, PSEEN_RS04230, PSEEN_RS04235, PSEEN_RS04915, PSEEN_RS07725, PSEEN_RS07825, PSEEN_RS07830, PSEEN_RS08425, PSEEN_RS08620, PSEEN_RS10145, PSEEN_RS13925, PSEEN_RS16420, PSEEN_RS16730, PSEEN_RS16735, PSEEN_RS17095, PSEEN_RS18315, PSEEN_RS19725, phaG, PSEEN_RS22160, PSEEN_RS22180, PSEEN_RS22930
Mostly uncharacterized, incl. Novel E3 ligase domain, and Pore complex: PSEEN_RS01000, PSEEN_RS01535, PSEEN_RS02000, PSEEN_RS02925, mksF, mksE, mksB, PSEEN_RS04915, PSEEN_RS07725, PSEEN_RS08620, PSEEN_RS13925, PSEEN_RS16420, PSEEN_RS16730, PSEEN_RS16735, PSEEN_RS17095, PSEEN_RS18315, PSEEN_RS19725, phaG, PSEEN_RS22160, PSEEN_RS22180, PSEEN_RS22930
Mixed, incl. Novel E3 ligase domain, and Putative porin: PSEEN_RS01000, PSEEN_RS02925, mksF, mksE, mksB, PSEEN_RS07725, PSEEN_RS08620, PSEEN_RS13925, PSEEN_RS16420, PSEEN_RS16730, PSEEN_RS16735, PSEEN_RS18315, PSEEN_RS19725, PSEEN_RS22180, PSEEN_RS22930
Mixed, incl. Putative porin, and AAA domain: PSEEN_RS01000, mksF, mksE, mksB, PSEEN_RS07725, PSEEN_RS13925, PSEEN_RS16420, PSEEN_RS18315, PSEEN_RS22180, PSEEN_RS22930
Mixed, incl. AAA domain, and HDOD domain: mksF, mksE, mksB, PSEEN_RS13925, PSEEN_RS22930
Mixed, incl. AAA domain, and PilZ domain: PSEEN_RS01535, PSEEN_RS02000, PSEEN_RS04915, PSEEN_RS17095, phaG, PSEEN_RS22160
Protein ubiquitination, and PLC-like phosphodiesterase, TIM beta/alpha-barrel domain superfamily: PSEEN_RS08420, PSEEN_RS13670, PSEEN_RS13680, PSEEN_RS22385, PSEEN_RS24780
Amyloid fibril formation, and Peptidase C39 family: PSEEN_RS13610, PSEEN_RS13615, PSEEN_RS13620, PSEEN_RS13625, PSEEN_RS13630
ATP-dependent activity, acting on RNA, and mRNA metabolic process: typA, PSEEN_RS03340, pnp, rne, ppiB, PSEEN_RS18240, hrpA, rnd, pcnB, hrpB, rnr, rhlE, rho, rph
Mostly uncharacterized, incl. Spore coat protein U, and Ubiquitin-protein transferase activity: PSEEN_RS00630, PSEEN_RS00670, PSEEN_RS01555, PSEEN_RS02675, PSEEN_RS05550, PSEEN_RS06145, PSEEN_RS06515, PSEEN_RS08605, PSEEN_RS09525, PSEEN_RS09855, PSEEN_RS10100, PSEEN_RS10730, PSEEN_RS10855, PSEEN_RS12305, PSEEN_RS13010, PSEEN_RS13015, PSEEN_RS13390, nfrB, PSEEN_RS13725, PSEEN_RS13730, PSEEN_RS13920, benR, nfxB, PSEEN_RS15515, csuE, csuD, csuC, PSEEN_RS15705, PSEEN_RS15710, PSEEN_RS15715, PSEEN_RS15720, PSEEN_RS15955, PSEEN_RS20040, PSEEN_RS20700, PSEEN_RS21655, PSEEN_RS22700, msbA, PSEEN_RS23060, PSEEN_RS23065, PSEEN_RS24145, PSEEN_RS24150, PSEEN_RS24885
Mixed, incl. Spore coat protein U, and Ubiquitin-protein transferase activity: PSEEN_RS00630, PSEEN_RS00670, PSEEN_RS01555, PSEEN_RS02675, PSEEN_RS05550, PSEEN_RS06145, PSEEN_RS06515, PSEEN_RS08605, PSEEN_RS09525, PSEEN_RS09855, PSEEN_RS10100, PSEEN_RS10730, PSEEN_RS12305, PSEEN_RS13010, PSEEN_RS13015, PSEEN_RS13390, nfrB, PSEEN_RS13725, PSEEN_RS13730, PSEEN_RS13920, nfxB, PSEEN_RS15515, csuE, csuD, csuC, PSEEN_RS15705, PSEEN_RS15710, PSEEN_RS15715, PSEEN_RS15720, PSEEN_RS15955, PSEEN_RS20040, PSEEN_RS20700, PSEEN_RS22700, PSEEN_RS24145, PSEEN_RS24150, PSEEN_RS24885
Mixed, incl. Spore coat protein U, and Ubiquitin-protein transferase activity: PSEEN_RS00630, PSEEN_RS00670, PSEEN_RS01555, PSEEN_RS02675, PSEEN_RS05550, PSEEN_RS08605, PSEEN_RS09525, PSEEN_RS09855, PSEEN_RS10100, PSEEN_RS10730, PSEEN_RS12305, PSEEN_RS13390, nfrB, PSEEN_RS13725, PSEEN_RS13730, PSEEN_RS13920, nfxB, PSEEN_RS15515, csuE, csuD, csuC, PSEEN_RS15705, PSEEN_RS15710, PSEEN_RS15715, PSEEN_RS15720, PSEEN_RS15955, PSEEN_RS20040, PSEEN_RS22700, PSEEN_RS24145, PSEEN_RS24150, PSEEN_RS24885
Helicase-associated domain, and Exoribonuclease activity, producing 5-phosphomonoesters: ppiB, PSEEN_RS18240, hrpA, rnd, hrpB, rnr, rph
Mixed, incl. Ubiquitin-protein transferase activity, and Cellulose binding: PSEEN_RS00630, PSEEN_RS00670, PSEEN_RS01555, PSEEN_RS02675, PSEEN_RS05550, PSEEN_RS08605, PSEEN_RS09525, PSEEN_RS09855, PSEEN_RS10730, PSEEN_RS12305, nfrB, PSEEN_RS13725, PSEEN_RS13730, PSEEN_RS13920, nfxB, PSEEN_RS15515, PSEEN_RS20040, PSEEN_RS22700, PSEEN_RS24885
Mixed, incl. Ubiquitin-protein transferase activity, and Type I secretion C-terminal target domain, VC_A0849 subclass: PSEEN_RS00630, PSEEN_RS00670, PSEEN_RS02675, PSEEN_RS05550, PSEEN_RS09525, PSEEN_RS10730, PSEEN_RS12305, PSEEN_RS13920, PSEEN_RS15515, PSEEN_RS20040, PSEEN_RS22700
Mixed, incl. Type I secretion C-terminal target domain, VC_A0849 subclass, and Leucine-rich repeats, typical (most populated) subfamily: PSEEN_RS00630, PSEEN_RS02675, PSEEN_RS12305, PSEEN_RS15515, PSEEN_RS22700
Mixed, incl. Cellulose binding, and Glycosyl transferase family group 2: PSEEN_RS01555, PSEEN_RS09855, nfrB, PSEEN_RS13725, PSEEN_RS13730
